AGORA2 Finegoldia magna BVS033A4: Peptide metabolism
Organism: Finegoldia magna BVS033A4
18 reactions and 5 genes.

- L-alanyl-L-aspartate + H2O ⇌ L-alanine + L-aspartate in the cytosol. Hydrolysis of L-alanyl-L-aspartate (EC 3.4.11.23), encoded by HMPREF9289_RS02125 or (HMPREF9289_RS00730 or HMPREF9289_RS08190 or HMPREF9289_RS07755 or HMPREF9289_RS07970).
- L-alanyl-L-glutamine + H2O ⇌ L-alanine + L-glutamine in the cytosol. Hydrolysis of L-alanyl-L-glutamine (EC 3.4.11.23), encoded by HMPREF9289_RS02125 or (HMPREF9289_RS00730 or HMPREF9289_RS07755 or HMPREF9289_RS08190 or HMPREF9289_RS07970).
- L-alanyl-L-glutamate + H2O ⇌ L-alanine + L-glutamate in the cytosol. Hydrolysis of L-alanyl-L-glutamate (EC 3.4.11.23), encoded by HMPREF9289_RS02125 or (HMPREF9289_RS07970 or HMPREF9289_RS08190 or HMPREF9289_RS07755 or HMPREF9289_RS00730).
- L-alanylglycine + H2O ⇌ L-alanine + Glycine in the cytosol. Hydrolysis of L-alanylglycine (EC 3.4.11.23), encoded by HMPREF9289_RS02125 or (HMPREF9289_RS07970 or HMPREF9289_RS00730 or HMPREF9289_RS08190 or HMPREF9289_RS07755).
- L-alanyl-L-histidine + H2O ⇌ L-alanine + L-histidine in the cytosol. Hydrolysis of L-alanyl-L-histidine (EC 3.4.11.23), encoded by HMPREF9289_RS02125 or (HMPREF9289_RS00730 or HMPREF9289_RS08190 or HMPREF9289_RS07755 or HMPREF9289_RS07970).
- L-alanyl-L-leucine + H2O ⇌ L-alanine + L-leucine in the cytosol. Hydrolysis of L-alanyl-L-leucine (EC 3.4.11.23), encoded by HMPREF9289_RS02125 or (HMPREF9289_RS07970 or HMPREF9289_RS07755 or HMPREF9289_RS08190 or HMPREF9289_RS00730).
- L-alanyl-L-threonine + H2O ⇌ L-alanine + L-threonine in the cytosol. Hydrolysis of L-alanyl-L-threonine (EC 3.4.11.23), encoded by HMPREF9289_RS02125 or (HMPREF9289_RS07970 or HMPREF9289_RS08190 or HMPREF9289_RS07755 or HMPREF9289_RS00730).
- H2O + L-methionyl-L-alanine ⇌ L-alanine + L-methionine in the cytosol. Hydrolysis of L-methionyl-L-alanine (EC 3.4.11.23), encoded by HMPREF9289_RS02125 or (HMPREF9289_RS08190 or HMPREF9289_RS07755 or HMPREF9289_RS00730 or HMPREF9289_RS07970).
- Glycyl-L-methionine + H2O ⇌ Glycine + L-methionine in the cytosol. Hydrolysis of Glycyl-L-methionine (EC 3.4.11.23), encoded by HMPREF9289_RS02125 or (HMPREF9289_RS07970 or HMPREF9289_RS07755 or HMPREF9289_RS08190 or HMPREF9289_RS00730).
- Glycyl-L-asparagine + H2O ⇌ L-asparagine + Glycine in the cytosol. Hydrolysis of Glycyl-L-asparagine (EC 3.4.11.23), encoded by HMPREF9289_RS02125 or (HMPREF9289_RS07970 or HMPREF9289_RS07755 or HMPREF9289_RS08190 or HMPREF9289_RS00730).
- Glycyl-L-aspartate + H2O ⇌ L-aspartate + Glycine in the cytosol. Hydrolysis of Glycyl-L-aspartate (EC 3.4.11.23), encoded by HMPREF9289_RS02125 or (HMPREF9289_RS07755 or HMPREF9289_RS08190 or HMPREF9289_RS00730 or HMPREF9289_RS07970).
- Glycyl-L-glutamine + H2O ⇌ L-glutamine + Glycine in the cytosol. Hydrolysis of Glycyl-L-glutamine (EC 3.4.11.23), encoded by HMPREF9289_RS02125 or (HMPREF9289_RS07970 or HMPREF9289_RS00730 or HMPREF9289_RS07755 or HMPREF9289_RS08190).
- Glycyl-L-glutamate + H2O ⇌ L-glutamate + Glycine in the cytosol. Hydrolysis of Glycyl-L-glutamate (EC 3.4.11.23), encoded by HMPREF9289_RS02125 or (HMPREF9289_RS08190 or HMPREF9289_RS07755 or HMPREF9289_RS00730 or HMPREF9289_RS07970).
- Glycylleucine + H2O ⇌ Glycine + L-leucine in the cytosol. Hydrolysis of Glycylleucine (EC 3.4.11.2), encoded by HMPREF9289_RS02125 or (HMPREF9289_RS07970 or HMPREF9289_RS08190 or HMPREF9289_RS07755 or HMPREF9289_RS00730).
- Glycylphenylalanine + H2O ⇌ Glycine + L-phenylalanine in the cytosol. Hydrolysis of Glycylphenylalanine (EC 3.4.11.2), encoded by HMPREF9289_RS02125 or (HMPREF9289_RS07970 or HMPREF9289_RS08190 or HMPREF9289_RS07755 or HMPREF9289_RS00730).
- Glycylproline + H2O ⇌ Glycine + L-proline in the cytosol. Hydrolysis of Prolylglycine (EC 3.4.13.18), encoded by HMPREF9289_RS02125 or (HMPREF9289_RS07970 or HMPREF9289_RS00730 or HMPREF9289_RS07755 or HMPREF9289_RS08190).
- Glycyl-L-tyrosine + H2O ⇌ Glycine + L-tyrosine in the cytosol. Hydrolysis of Glycyl-L-tyrosine (EC 3.4.11.23), encoded by HMPREF9289_RS02125 or (HMPREF9289_RS00730 or HMPREF9289_RS08190 or HMPREF9289_RS07755 or HMPREF9289_RS07970).
- Gly-Cys + H2O → L-cysteine + Glycine in the cytosol. Gly-Cys aminopeptidase, encoded by HMPREF9289_RS02125 or (HMPREF9289_RS00730 or HMPREF9289_RS07755 or HMPREF9289_RS08190 or HMPREF9289_RS07970).